# Lysine biosynthesis - Hordeum vulgare subsp. vulgare (domesticated barley)
KEGG pathway hvg00300
Organism: Hordeum vulgare subsp. vulgare (domesticated barley) (Eukaryotes > Plants > Monocots > Grass family)
Derived from the reference map by orthology, which does not show that the pathway is active here.
Class: Metabolism > Amino acid metabolism

Lysine biosynthesis, DAP aminotransferase pathway, aspartate => lysine (module M00527, complete in this genome)
1. L-Aspartate => 4-Phospho-L-aspartate. ATP + L-Aspartate <=> ADP + 4-Phospho-L-aspartate (R00480, EC 2.7.2.4). Catalysed by aspartate kinase: 123395090, 123397423, 123397425, 123445314; bifunctional aspartokinase / homoserine dehydrogenase 1: 123399801.
2. 4-Phospho-L-aspartate => L-Aspartate 4-semialdehyde. L-Aspartate 4-semialdehyde + Orthophosphate + NADP+ <=> 4-Phospho-L-aspartate + NADPH + H+ (R02291, EC 1.2.1.11). Catalysed by aspartate-semialdehyde dehydrogenase: 123452349.
3. L-Aspartate 4-semialdehyde => (2S,4S)-4-Hydroxy-2,3,4,5-tetrahydrodipicolinate. Reaction R10147. No gene is listed for this step.
4. (2S,4S)-4-Hydroxy-2,3,4,5-tetrahydrodipicolinate => 2,3,4,5-Tetrahydrodipicolinate. Reaction R04198 or R04199. No gene is listed for this step.
5. 2,3,4,5-Tetrahydrodipicolinate <=> LL-2,6-Diaminoheptanedioate. Reaction R07613. No gene is listed for this step.
6. LL-2,6-Diaminoheptanedioate <=> meso-2,6-Diaminoheptanedioate (R02735, EC 5.1.1.7). Catalysed by diaminopimelate epimerase: 123398613.
7. meso-2,6-Diaminoheptanedioate => L-Lysine. meso-2,6-Diaminoheptanedioate <=> L-Lysine + CO2 (R00451, EC 4.1.1.20). Catalysed by diaminopimelate decarboxylase: 123401308.

Further reactions
  L-Homoserine <=> L-Aspartate 4-semialdehyde. L-Homoserine + NAD+ <=> L-Aspartate 4-semialdehyde + NADH + H+ (R01773, EC 1.1.1.3). Catalysed by bifunctional aspartokinase / homoserine dehydrogenase 1: 123399801.
  L-Homoserine <=> L-Aspartate 4-semialdehyde. L-Homoserine + NADP+ <=> L-Aspartate 4-semialdehyde + NADPH + H+ (R01775, EC 1.1.1.3). Catalysed by bifunctional aspartokinase / homoserine dehydrogenase 1: 123399801.

Modules complete in this genome
  Lysine biosynthesis, DAP aminotransferase pathway, aspartate => lysine (M00527)
